263819.5 (emmamglass/ProbioticsAndWomensHealth), a genome-scale metabolic model of Yersinia aleksiciae: subsystems with one or two reactions
The model file names no subsystems; reactions are grouped by the subsystem or pathway that their identifiers have in BiGG, VMH, KEGG or MetaCyc, so a group may be only a fragment of its pathway.
The model names genes by KEGG entries, such as yak:ACZ76_01325. These are probably homologs, not this organism's own genes.

- Dephospho-CoA + ATP ⇌ 2'-(5''-triphosphoribosyl)-3'-dephospho-CoA + Adenine in the cytosol. Atp:3'-Dephospho-Coa 5-Triphosphoribosyltransferase (EC 2.4.2.52, 2.7.8.25), encoded by yak:ACZ76_01325 or hpaa:E5Q53_09055.
Subsystem: citrate lyase activation

- Molybdopterin + ATP ⇌ 5'-O-{[({[(5aR,8R,9aR)-2-amino-4-oxo-6-sulfanyl-7-sulfido-3,5,5a,8,9a,10-hexahydro-4H-pyrano[3,2-g]pteridin-8-yl]methoxy}phosphinato)oxy]phosphinato}adenosine + PPi in the cytosol. ATP:molybdopterin adenylyltransferase (EC 2.7.7.75), encoded by yak:ACZ76_12175 or rpne:NCTC8284_03738.
- Molybdate + H+ + 5'-O-{[({[(5aR,8R,9aR)-2-amino-4-oxo-6-sulfanyl-7-sulfido-3,5,5a,8,9a,10-hexahydro-4H-pyrano[3,2-g]pteridin-8-yl]methoxy}phosphinato)oxy]phosphinato}adenosine ⇌ Mo-molybdopterin + H2O + AMP in the cytosol. Adenylyl-Molybdopterin:Molybdate Molybdate Transferase (Amp-Forming) (EC 2.10.1.1), encoded by iva:Isova_2221 or asa:ASA_3090 or yak:ACZ76_02175 or aai:AARI_04680 or jaz:YQ44_04480.
Subsystem: molybdenum cofactor biosynthesis

- Phosphoenolpyruvate + Glycerone → Pyruvate + Glycerone-phosphate in the cytosol. Phosphoenolpyruvate:glycerone phosphotransferase (EC 2.7.1.121), encoded by alf:CFBP5473_16445 or yak:ACZ76_11895 or yak:ACZ76_12950 or yak:ACZ76_11890 or frp:AX769_12110 or six:BSY16_5148 or thac:CSC3H3_24095 or yak:ACZ76_12955 or yak:ACZ76_11900 or lne:FZC33_06400 or acta:C1701_17790.
Subsystem: glycerol degradation V

- N-Cyclohexylformamide + H+ ⇌ Cyclohexyl isocyanide + H2O in the cytosol. N-cyclohexylformamide hydro-lyase (EC 4.2.1.103), encoded by aey:CDG81_22735 or tgr:Tgr7_1680.
- 2-Oxepanone + H2O → 6-Hydroxyhexanoate + H+ in the cytosol. epsilon-Caprolactone lactonohydrolase (EC 3.1.1.-, 3.1.1.17), encoded by kphy:AOZ06_24390 or lmoi:VV02_16325.
Subsystem: Caprolactam degradation

- Benzoyl acetyl-CoA + CoA ⇌ Benzoyl-CoA + Acetyl-CoA in the cytosol. R05506 (EC 2.3.1.-, 2.3.1.16), encoded by yak:ACZ76_02785 or yak:ACZ76_10565.
Subsystem: Ethylbenzene degradation

- 1,4-Androstadiene-3,17-dione + NADH + O2 + H+ → 9alpha-Hydroxyandrosta-1,4-diene-3,17-dione + H2O + NAD in the cytosol. Androsta-1,4-Diene-3,17-Dione,Nadh:Oxygen Oxidoreductase (9Alpha-Hydroxylating) (EC 1.14.13.142), encoded by gpo:GPOL_c00590 or mvq:MYVA_3985.
Subsystem: Steroid degradation

- Isochorismate + H2O ⇌ 2,3-Dihydroxy-2,3-dihydrobenzoate + Pyruvate in the cytosol. Isochorismate pyruvate-hydrolase (EC 3.3.2.1), encoded by thp:BG95_01290.
Subsystem: Biosynthesis of siderophore group nonribosomal peptides

- UDP-N-acetylglucosamine + Undecaprenylphosphate ⇌ UMP + Undecaprenyl diphospho N-acetyl-glucosamine in the cytosol. Udp-N-Acetyl-D-Glucosamine:Undecaprenyl-Phosphate N-Acetyl-D-Glucosamine Phosphotransferase (EC 2.7.8.33), encoded by gur:Gura_3046 or ymo:HRD69_04340.
Subsystem: enterobacterial common antigen biosynthesis

- NAD + CoA + 2-Oxoglutarate ⇌ NADH + CO2 + Succinyl-CoA in the cytosol. 2-Oxoglutarate dehydrogenase complex (EC 1.2.1.M9, 1.2.4.2, 1.8.1.4), encoded by yak:ACZ76_15240 or yak:ACZ76_15245 or yak:ACZ76_12605 or yak:ACZ76_09805.
Subsystem: superpathway of cytosolic glycolysis (plants), pyruvate dehydrogenase and TCA cycle

- Sulfatide + H2O ⇌ Cerebroside + Sulfate + H+ in the cytosol. Sulfatide sulfohydrolase (EC 3.1.6.1, 3.1.6.8), encoded by talb:FTW19_05765 or vir:X953_15095 or brz:CFK38_00615 or pcay:FRD00_07775.
- LacCer + H2O ⇌ alpha-D-Galactose + Glucocerebroside in the cytosol. R06099 (EC 3.2.1.23), encoded by yak:ACZ76_01215 or vbh:CMV30_06060 or sphe:GFH32_12385 or grc:GI584_08315.
Subsystem: Sphingolipid metabolism

- ATP + CoA + Propionate → PPi + AMP + H+ + Propionyl-CoA in the cytosol. Propionate--Coa Ligase (EC 6.2.1.1, 6.2.1.17), encoded by lok:Loa_02491 or yak:ACZ76_10630.
Subsystem: beta-alanine biosynthesis II

- GM2 + H2O ⇌ N-Acetyl-beta-D-galactosamine + GM3 in the cytosol. N-Acetyl-D-galactosaminyl-(N-acetylneuraminyl)-D-galactosyl-D- glucosylceramide N-acetylhexosaminohydrolase (EC 3.2.1.52), encoded by yak:ACZ76_15070 or gdj:Gdia_1396.
Subsystem: Glycosphingolipid biosynthesis - ganglio series

- 3-Ketolactose + H2O ⇌ 3-Keto-beta-D-galactose + beta-D-Glucose in the cytosol. 3-Ketolactose Hydrolase (EC 3.2.1.23), encoded by yak:ACZ76_01215 or vbh:CMV30_06060 or sphe:GFH32_12385 or grc:GI584_08315.
Subsystem: lactose degradation II

- H+ + H2CO3 ⇌ H2O + CO2 in the cytosol. Carbonic acid hydro-lyase (EC 4.2.1.1), encoded by yak:ACZ76_12690 or asip:AQUSIP_11000 or azq:G3580_02265 or dar:Daro_0099 or dey:HYN24_00520 or yak:ACZ76_05545.
Subsystem: cyanate degradation

- 15(S)-HPETE + 2 GSH → Oxidized glutathione + 15(S)-HETE + H2O in the cytosol. Glutathione: 15-HPETE oxidoreductase (EC 1.11.1.9), encoded by ymo:HRD69_16430.
- 5(S)-HPETE + 2 GSH → 5-HETE + H2O + Oxidized glutathione in the cytosol. Glutathione: 5-HPETE oxidoreductase (EC 1.11.1.9), encoded by ymo:HRD69_16430.
Subsystem: Arachidonic acid metabolism

- 1-Radyl-2-acyl-sn-glycero-3-phosphocholine + H2O ⇌ 1-Alkyl-sn-glycero-3-phosphocholine + Carboxylic acid + H+ in the cytosol. Plasmanylcholine 2-acylhydrolase (EC 3.1.1.4), encoded by yak:ACZ76_10240.
- Plasmenylethanolamine + H2O ⇌ 1-Alkenylglycerophosphoethanolamine + Carboxylic acid + H+ in the cytosol. Plasmenylethanolamine 2-acylhydrolase (EC 3.1.1.4), encoded by yak:ACZ76_10240.
Subsystem: Ether lipid metabolism

- ACV + O2 → Isopenicillin N + 2 H2O in the cytosol. rxn03327 (EC 1.21.3.1), encoded by sct:SCAT_5683.
- Cephalosporin C + H2O ⇌ Deacetylcephalosporin C + Acetate + H+ in the cytosol. Cephalosporin-C acetylhdrolase (EC 3.1.1.41), encoded by bacw:QR42_01840.
Subsystem: Penicillin and cephalosporin biosynthesis

- L-Alanine ⇌ D-Alanine in the cytosol. ALAR (EC 5.1.1.1), encoded by rrs:RoseRS_2559 or yma:DA391_10545 or yak:ACZ76_07195.
- ATP + 2 D-Alanine → ADP + Phosphate + H+ + Ala-Ala in the cytosol. ALAALAr (EC 6.3.2.4), encoded by gme:Gmet_0415 or yak:ACZ76_12480.
Subsystem: D-Alanine metabolism

- (2-Naphthyl)methanol + NAD ⇌ 2-Naphthaldehyde + NADH + H+ in the cytosol. Alcohol:Nad+ Oxidoreductase (EC 1.1.1.1), encoded by ncl:C5F47_08205 or reh:H16_B1699 or yak:ACZ76_02135 or trb:HB776_05105 or snz:DC008_01095 or yef:FORC2_1937.
- 1-Naphthalenemethanol + NAD ⇌ 1-Naphthaldehyde + NADH + H+ in the cytosol. 1-Hydroxymethylnaphthalene:Nad+ Oxidoreductase (EC 1.1.1.1), encoded by ncl:C5F47_08205 or reh:H16_B1699 or yak:ACZ76_02135 or trb:HB776_05105 or snz:DC008_01095 or yef:FORC2_1937.
Subsystem: Naphthalene degradation

- Retinol + NAD ⇌ Retinal + NADH + H+ in the cytosol. Retinol Dehydrogenase (EC 1.1.1.1, 1.1.1.105), encoded by ncl:C5F47_08205 or reh:H16_B1699 or yak:ACZ76_02135 or trb:HB776_05105 or snz:DC008_01095.
Subsystem: Retinol metabolism

- Plicamycin → 4'-keto-mithramycin + 2 H+ in the cytosol. R09354, encoded by ag:CAK50787.
Subsystem: Biosynthesis of type II polyketide products

- D-Ribulose5-phosphate ⇌ D-Arabinose5-phosphate in the cytosol. D-Arabinose-5-Phosphate Aldose-Ketose-Isomerase (EC 5.3.1.13), encoded by lmj:LMOG_02264 or yak:ACZ76_06650 or yak:ACZ76_03650.
Subsystem: superpathway of (Kdo)2-lipid A biosynthesis

- NAD + CoA + Pyruvate ⇌ NADH + CO2 + Acetyl-CoA in the cytosol. Pyruvate Dehydrogenase (EC 1.2.1.-, 1.2.1.M10, 1.2.4.1), encoded by yak:ACZ76_12605 or yak:ACZ76_12595 or yak:ACZ76_09805 or yak:ACZ76_12600 or pht:BLM14_04420 or aak:AA2016_5921.
Subsystem: pyruvate fermentation to acetate and lactate I

- O-Acetyl-L-serine + Selenide ⇌ Acetate + Selenocysteine in the cytosol. O3-Acetyl-L-serine acetate-lyase (adding hydrogen sulfide) (EC 2.5.1.47), encoded by pfla:Pflav_073950 or yak:ACZ76_03155 or yak:ACZ76_14055 or chel:AL346_18105.
Subsystem: superpathway of seleno-compound metabolism

- Butanal + NAD + CoA ⇌ NADH + H+ + Butyryl-CoA in the cytosol. butanal dehydrogenase (EC 1.2.1.10, 1.2.1.57, 1.2.1.87), encoded by yef:FORC2_1937.
- Acetate + Butyryl-CoA ⇌ Butyrate + Acetyl-CoA in the cytosol. Butanoyl-CoA:acetate CoA-transferase (EC 2.8.3.8), encoded by yak:ACZ76_17785.
Subsystem: Butanoate metabolism

- Estrone 3-sulfate + H2O → Estrone + Sulfate + H+ in the cytosol. Estrone 3-sulfate sulfohydrolase (EC 3.1.6.1, 3.1.6.2), encoded by vir:X953_15095 or brz:CFK38_00615 or pcay:FRD00_07775.
Subsystem: Steroid hormone biosynthesis

- NAD + CoA + Propanal ⇌ NADH + H+ + Propionyl-CoA in the cytosol. Propanal:Nad+ Oxidoreductase (Coa-Acylating) (EC 1.2.1.-, 1.2.1.87), encoded by yak:ACZ76_01720.
- 2-Hydroxy-5-methyl-cis,cis-muconate ⇌ 2-Oxo-5-methyl-cis-muconate in the cytosol. 2-Hydroxy-5-Methyl-Cis,Cis-Muconate 2-Oxo-5-Methyl-Cis-Muconate Isomerase (EC 5.3.2.-), encoded by yak:ACZ76_08475.
Subsystem: Xylene degradation

- Itaconate + ATP + CoA ⇌ Itaconyl-CoA + ADP + Phosphate in the cytosol. Itaconate--CoA ligase (ADP-forming) (EC 6.2.1.5), encoded by yak:ACZ76_15255 or yak:ACZ76_15250.
Subsystem: C5-Branched dibasic acid metabolism

- NADP + Propionyl-CoA ⇌ NADPH + H+ + Acrylyl-CoA in the cytosol. Propanoyl-Coa:Nadp+ 2-Oxidoreductase, Nucleus (EC 1.3.1.-, 1.3.1.84), encoded by niy:FQ775_13560 or yak:ACZ76_06905.
Subsystem: Carbon fixation pathways in prokaryotes

- CMP-KDO + kdo2-lipid iva ⇌ Kdo3-lipid IVA + CMP + H+ in the cytosol. Cmp-3-Deoxy-D-Manno-Oct-2-Ulosonate:(Kdo)2-Lipid Iva 3-Deoxy-D-Manno-Oct-2-Ulosonate Transferase [(2->8) Glycosidic Bond-Forming] (EC 2.4.99.14), encoded by hhl:Halha_2401 or yak:ACZ76_09530.
Subsystem: Kdo transfer to lipid IVA III (Chlamydia)

- Dolichyl phosphate + H+ + GDP-mannose ⇌ Dolichyl phosphate D-mannose + GDP in the cytosol. GDPmannose:dolichyl-phosphate O-beta-D-mannosyltransferase (EC 2.4.1.83), encoded by rpa:RPA4057.
Subsystem: N-Glycan biosynthesis

- Ribose ⇌ beta-D-Ribofuranose in the cytosol. D-Ribose Pyranase (EC 5.-.-.-, 5.4.99.-, 5.4.99.62), encoded by yak:ACZ76_09075.
Subsystem: ribose phosphorylation

- 3-Hydroxybutanoyl-CoA ⇌ H2O + Crotonyl-CoA in the cytosol. Atech2 (EC 4.2.1.119, 4.2.1.17, 4.2.1.55), encoded by dex:HWD60_13890.
Subsystem: unsaturated, even numbered fatty acid beta-oxidation

- Acrylamide + H2O → Acrylate + NH3 in the cytosol. Acrylamidase (EC 3.5.1.4), encoded by lagg:B0E33_10030.
- NH3 + PACT → Benzyl cyanide + 2 H2O + H+ in the cytosol. NIT2 (NITRILASE 2) (EC 3.5.5.1), encoded by pat:Patl_0189.
Subsystem: Styrene degradation

- H2O + Trehalose 6-phosphate ⇌ beta-D-Glucose + beta-D-Glucose 6-phosphate in the cytosol. R06113 (EC 3.2.1.122, 3.2.1.93), encoded by yak:ACZ76_06735.
Subsystem: trehalose degradation I (low osmolarity)

- Ornithine ⇌ D-Ornithine in the cytosol. Ornithine Racemase (EC 5.1.1.10, 5.1.1.12, 5.1.1.9), encoded by lne:FZC33_11635.
Subsystem: D-Arginine and D-ornithine metabolism

- H2O + Undecaprenyl phosphate alpha-L-Ara4FN ⇌ Undecaprenyl phosphate alpha-L-Ara4N + Formate in the cytosol. 4-Deoxy-4-Formamido-L-Arabinose-Phosphoundecaprenol Amidohydrolase (EC 3.5.1.-), encoded by ymo:HRD69_16405.
Subsystem: polymyxin resistance

- Clavulanate-9-aldehyde + NADPH + H+ ⇌ Clavulanate + NADP in the cytosol. clavulanate:NADP+ oxidoreductase, encoded by sclf:BB341_07840.
Subsystem: Clavulanic acid biosynthesis

- Nitrite [extracellular] + Nitrate [extracellular] ⇌ Nitrite [cytosol] + Nitrate [cytosol]. nitrate transport in via nitrite antiport, no gene assigned.
Subsystem: nitrate reduction I (denitrification)

- Undecaprenyl diphospho N-acetyl-glucosamine + UDP-N-acetyl-D-mannosamine ⇌ N-Acetyl-beta-D-mannosaminyl-1,4-N-acetyl-D- glucosaminyldiphosphoundecaprenol + UDP in the cytosol. Udp-N-Acetyl-D-Mannosamine:N-Acetyl-Beta-D-Glucosaminyldiphosphoundecaprenol Beta-1,4-N-Acetylmannosaminyltransferase (EC 2.4.1.187), no gene assigned.
Subsystem: poly(ribitol phosphate) wall teichoic acid biosynthesis I (B. subtilis)

- Geranyldiphosphate → (-)-beta-Phellandrene + PPi + H+ in the cytosol. (-)-Beta-Phellandrene Synthase (EC 4.2.3.52), no gene assigned.
Subsystem: oleoresin monoterpene volatiles biosynthesis

- Isopentenyldiphosphate + Farnesyldiphosphate → trans,trans,cis-Geranylgeranyl diphosphate + PPi + H+ in the cytosol. Farnesyl Diphosphate:Isopentenyl Diphosphate Farnesyl Cistransferase (EC 2.5.1.-), no gene assigned.
Subsystem: rubber biosynthesis

- 3 H+ + H2S + L-Aspartate4-semialdehyde + 2 Reduced-ferredoxins ⇌ H2O + Homocysteine + 2 Oxidized-ferredoxins in the cytosol. rxn41427_c (EC 2.8.1.m), no gene assigned.
Subsystem: L-methionine biosynthesis IV (archaea)

- 2 Fe2+ [extracellular] ⇌ 2 Fe2+ [cytosol]. RXN-9458.ce, no gene assigned.
Subsystem: iron reduction and absorption

- Pyruvate + L-Aspartate4-semialdehyde → Dihydrodipicolinate + 2 H2O + H+ in the cytosol. L-Aspartate-4-Semialdehyde Hydro-Lyase (Adding Pyruvate And Cyclizing) (EC 4.2.1.52), no gene assigned.
Subsystem: L-lysine biosynthesis I

- Decanoate + ATP + ACP ⇌ PPi + AMP + H+ + Decanoyl-ACP in the cytosol. acyl-[acyl-carrier-protein] synthetase  (n-C10:0) (EC 6.2.1.20), no gene assigned.
Subsystem: 9-decynoate biosynthesis

- 16 H2O + 16 ATP + N2 + 8 Reduced-ferredoxins ⇌ 16 ADP + 16 Phosphate + 2 NH3 + 6 H+ + H2 + 8 Oxidized-ferredoxins in the cytosol. NITROGENASE-RXN (EC 1.18.6.1), no gene assigned.
Subsystem: nitrogen fixation I (ferredoxin)